pyrimidine deoxyribonucleotides de novo biosynthesis I

Organism: Streptococcus pneumoniae Taiwan19F-14
Source: SPNE487213Cyc 17.0 (computationally predicted pathway/genome database)

Identifier: PWY-7184
Pathway class: Metabolic Clusters; Pyrimidine Deoxyribonucleotides De Novo Biosynthesis
Linked pathways: CTP -> superpathway of pyrimidine ribonucleotides de novo biosynthesis; UDP -> superpathway of pyrimidine ribonucleotides de novo biosynthesis
Evidence: computational

Reactions in order:
1. UDP + a reduced thioredoxin => dUDP + an oxidized thioredoxin + H2O (EC 1.17.4.1; UDPREDUCT-RXN)
   enzyme: ribonucleotide-diphosphate reductase subunit alpha, encoded by SPT_1044; located in cytoplasm
   enzyme: ribonucleotide-diphosphate reductase subunit beta, encoded by nrdF (SPT_1043); located in unknown space
2. dUDP + ATP => dUTP + ADP (EC 2.7.4.6; DUDPKIN-RXN)
   no enzyme is linked to this step in the database
3. dUTP + H2O => H+ + dUMP + diphosphate (EC 3.6.1.23; DUTP-PYROP-RXN)
   enzyme: deoxyuridine 5'-triphosphate nucleotidohydrolase, encoded by dut (SPT_0061); located in unknown space
4. 5,10-methylenetetrahydrofolate + dUMP <=> dTMP + 7,8-dihydrofolate (EC 2.1.1.45; THYMIDYLATESYN-RXN)
   enzyme: thymidylate synthase, encoded by thyA (SPT_0693); located in cytoplasm
5. ATP + dTMP => ADP + dTDP (EC 2.7.4.9; DTMPKI-RXN)
   enzyme: thymidylate kinase, encoded by tmk (SPT_1265); located in cytoplasm
6. dTDP + ATP => dTTP + ADP (EC 2.7.4.6; DTDPKIN-RXN)
   enzyme: nucleoside diphosphate kinase, encoded by ndk (SPT_1936); located in cytoplasm
7. H2O + CTP => H+ + phosphate + CDP (EC 3.6.1.15; RXN-12195)
   no enzyme is linked to this step in the database
8. CDP + a reduced thioredoxin => dCDP + an oxidized thioredoxin + H2O (EC 1.17.4.1; CDPREDUCT-RXN)
   no enzyme is linked to this step in the database
9. dCDP + ATP => dCTP + ADP (EC 2.7.4.6; DCDPKIN-RXN)
   enzyme: nucleoside diphosphate kinase, encoded by ndk (SPT_1936); located in cytoplasm

Genes (6): SPT_1044, nrdF, dut, thyA, tmk, ndk
